methylhalides biosynthesis (plants)

Organism: Miscanthus sinensis
Source: MsinensisCyc enzyme list, placed on PMN pathways by enzyme name (computationally predicted pathway/genome database)

Identifier: PWY-6730
Synonyms: biogenesis of methylhalides (plants)
Pathway class: Other Biosynthesis
Evidence in the reference record: computational

Summary (from the reference record of this pathway):
In recent years the destruction of the ozone layer due to the action of halogen radicals and its negative effects on earth has occupied scientific and popular imagination. Methyl halides from biogenic emissions are the main transporters of halogen radicals from the atmosphere to stratosphere. Of the halides, methyl chloride is the most abundant and is released from specific fungi and plants and by the burning of biomass. methyl bromide, which was extensively used as a soil fumigant and is known to strongly deplete stratospheric ozone, has been prohibited in recent times, but is produced by some marine organisms. methyl iodide has lesser half life that methyl chloride and methyl bromide but is known to affect the formation of marine aerosol formation and cloud condensation nuclei [PMID 10508052]. The anthropogenic, marine and terrestrial biogenic sources of halides are known [PMID 11791711, 10508052], but the mechanisms of biosynthesis are poorly understood. The enzymes involved are halide ion methyltransferase (HMT) and halide/thiol methyltransferase (HTMT). Several flowering plant families are involved in the formation of methyl halides [PMID 2371563, 7721844].

Reaction steps:
1. S-adenosyl-L-methionine + chloride => S-adenosyl-L-homocysteine + methyl chloride (EC 2.1.1.165; RXN-11267)
   no enzyme is linked to this step in the database
2. S-adenosyl-L-methionine + iodide => S-adenosyl-L-homocysteine + methyl iodide (EC 2.1.1.165; RXN-11241)
   enzyme: halide ion methyltransferase, encoded by Misin07G078800, Misin07G079400, Misin05G023400, Misin01G009700, Misin16G018700
3. S-adenosyl-L-methionine + bromide => S-adenosyl-L-homocysteine + methyl bromide (EC 2.1.1.165; RXN-11268)
   no enzyme is linked to this step in the database
   follows step 1

Genes (5): Misin07G078800, Misin07G079400, Misin05G023400, Misin01G009700, Misin16G018700
